A KEGG organism pathway
Organism: Pestalotiopsis fici (Eukaryotes > Fungi > Ascomycetes > Sordariomycetes)
Derived from the reference map by orthology, which does not show that the pathway is active here.

Reaction sequence 1:
Step 1: Propanoyl-CoA <=> Propenoyl-CoA. Propanoyl-CoA + Oxygen <=> Propenoyl-CoA + Hydrogen peroxide (R12356, EC 1.3.3.6). Catalysed by acyl-CoA oxidase: PFICI_03088.
Step 2: Propenoyl-CoA <=> 3-Hydroxypropionyl-CoA. 3-Hydroxypropionyl-CoA <=> Propenoyl-CoA + H2O (R03045, EC 4.2.1.17, 4.2.1.-). Catalysed by enoyl-CoA hydratase: PFICI_00330, PFICI_05350; multifunctional beta-oxidation protein: PFICI_05207.
Step 3: 3-Hydroxypropionyl-CoA => 3-Hydroxypropanoate. 3-Hydroxypropanoate + CoA <=> 3-Hydroxypropionyl-CoA + H2O (R03158, EC 3.1.2.4). Catalysed by 3-hydroxyisobutyryl-CoA hydrolase: PFICI_07805.
Step 4: 3-Hydroxypropanoate <=> 3-Oxopropanoate. 3-Hydroxypropanoate + NAD+ <=> 3-Oxopropanoate + NADH + H+ (R01608, EC 1.1.1.59). Catalysed by 3-hydroxyisobutyrate/3-hydroxypropionate dehydrogenase: PFICI_05450, PFICI_07605, PFICI_07606.
Step 5: 3-Oxopropanoate => Acetyl-CoA. 3-Oxopropanoate + CoA + NAD+ <=> Acetyl-CoA + CO2 + NADH + H+ (R00705, EC 1.2.1.18, 1.2.1.27). Catalysed by malonate-semialdehyde dehydrogenase (acetylating) / methylmalonate-semialdehyde dehydrogenase: PFICI_00596, PFICI_01734, PFICI_02399. Alternatively: 3-Oxopropanoate + CoA + NADP+ <=> Acetyl-CoA + CO2 + NADPH + H+ (R00706, EC 1.2.1.18). Catalysed by malonate-semialdehyde dehydrogenase (acetylating) / methylmalonate-semialdehyde dehydrogenase: PFICI_00596, PFICI_01734, PFICI_02399.

Further reactions:
  Oxaloacetate + Propanoyl-CoA <=> 2-Methylcitrate. 2-Methylcitrate + CoA <=> Propanoyl-CoA + Oxaloacetate + H2O (R00931, EC 2.3.3.5). Catalysed by 2-methylcitrate synthase: PFICI_13763.
  2-Methylcitrate => (Z)-But-2-ene-1,2,3-tricarboxylate. 2-Methylcitrate <=> (Z)-But-2-ene-1,2,3-tricarboxylate + H2O (R04424, EC 4.2.1.79). Catalysed by 2-methylcitrate dehydratase: PFICI_09704, PFICI_09865.
  (2S,3R)-3-Hydroxybutane-1,2,3-tricarboxylate <=> Succinate. (2S,3R)-3-Hydroxybutane-1,2,3-tricarboxylate <=> Pyruvate + Succinate (R00409, EC 4.1.3.30). Catalysed by isocitrate/methylisocitrate lyase: PFICI_06343, PFICI_07593, PFICI_13044, PFICI_13764.
  Propanoyl-CoA <=> Propionyladenylate. Propionyladenylate + CoA <=> AMP + Propanoyl-CoA (R00926, EC 6.2.1.1, 6.2.1.17). Catalysed by acetyl-CoA synthetase: PFICI_11212; propionyl-CoA synthetase: PFICI_06300.
  Propionyladenylate <=> Propanoate. ATP + Propanoate <=> Diphosphate + Propionyladenylate (R01354, EC 6.2.1.1, 6.2.1.17). Catalysed by acetyl-CoA synthetase: PFICI_11212; propionyl-CoA synthetase: PFICI_06300.
  Thiamin diphosphate + 2-Oxobutanoate => 2-(alpha-Hydroxypropyl)thiamine diphosphate. 2-Oxobutanoate + Thiamin diphosphate <=> 2-(alpha-Hydroxypropyl)thiamine diphosphate + CO2 (R10996, EC 1.2.4.4). Catalysed by 2-oxoisovalerate dehydrogenase E1 component subunit alpha: PFICI_10281; 2-oxoisovalerate dehydrogenase E1 component subunit beta: PFICI_10095.
  2-(alpha-Hydroxypropyl)thiamine diphosphate + Enzyme N6-(lipoyl)lysine <=> Enzyme N6-(S-propyldihydrolipoyl)lysine + Thiamin diphosphate (R10997, EC 1.2.4.4). Catalysed by 2-oxoisovalerate dehydrogenase E1 component subunit alpha: PFICI_10281; 2-oxoisovalerate dehydrogenase E1 component subunit beta: PFICI_10095.
  Enzyme N6-(S-propyldihydrolipoyl)lysine => Enzyme N6-(dihydrolipoyl)lysine + Propanoyl-CoA. Propanoyl-CoA + Enzyme N6-(dihydrolipoyl)lysine <=> CoA + Enzyme N6-(S-propyldihydrolipoyl)lysine (R10998, EC 2.3.1.168). Catalysed by 2-oxoisovalerate dehydrogenase E2 component (dihydrolipoyl transacylase): PFICI_00856.
  Enzyme N6-(dihydrolipoyl)lysine => Enzyme N6-(lipoyl)lysine. Enzyme N6-(dihydrolipoyl)lysine + NAD+ <=> Enzyme N6-(lipoyl)lysine + NADH + H+ (R07618, EC 1.8.1.4). Catalysed by dihydrolipoyl dehydrogenase: PFICI_03506.
  Propanoate <=> Propanoyl phosphate. ATP + Propanoate <=> ADP + Propanoyl phosphate (R01353, EC 2.7.2.1). Catalysed by acetate kinase: PFICI_01531.
  beta-Alanine <=> 3-Oxopropanoate. beta-Alanine + 2-Oxoglutarate <=> 3-Oxopropanoate + L-Glutamate (R00908, EC 2.6.1.19). Catalysed by 4-aminobutyrate aminotransferase / (S)-3-amino-2-methylpropionate transaminase: PFICI_01725, PFICI_07709, PFICI_14676.
  Acetyl-CoA => Malonyl-CoA. ATP + Acetyl-CoA + HCO3- <=> ADP + Orthophosphate + Malonyl-CoA (R00742, EC 6.4.1.2). Catalysed by acetyl-CoA carboxylase / biotin carboxylase 1: PFICI_12048.
  (S)-Methylmalonate semialdehyde => Propanoyl-CoA. (S)-Methylmalonate semialdehyde + CoA + NAD+ <=> Propanoyl-CoA + CO2 + NADH + H+ (R00935, EC 1.2.1.27). Catalysed by malonate-semialdehyde dehydrogenase (acetylating) / methylmalonate-semialdehyde dehydrogenase: PFICI_00596, PFICI_01734, PFICI_02399.
  Succinate <=> Succinyl-CoA. GTP + Succinate + CoA <=> GDP + Orthophosphate + Succinyl-CoA (R00432, EC 6.2.1.4). Catalysed by succinyl-CoA synthetase alpha subunit: PFICI_01958, PFICI_10878; succinyl-CoA synthetase beta subunit: PFICI_14955.

Name of this pathway: Propanoate metabolism - Pestalotiopsis fici
KEGG pathway pfy00640
Class: Metabolism > Carbohydrate metabolism

Modules complete in this genome:
  Malonate semialdehyde pathway, propanoyl-CoA => acetyl-CoA (M00013)
